# Linoleic acid metabolism - Theropithecus gelada (gelada)
KEGG pathway tge00591
Organism: Theropithecus gelada (gelada) (Eukaryotes > Animals > Mammals > Primates)
Derived from the reference map by orthology, which does not show that the pathway is active here.
Class: Metabolism > Lipid metabolism

Reactions
Phosphatidylcholine => Linoleate. Phosphatidylcholine + H2O <=> 1-Acyl-sn-glycero-3-phosphocholine + Linoleate (R07064, EC 3.1.1.4). Catalysed by secretory phospholipase A2: PLA2G2A (112607074), PLA2G2E (112612212), PLA2G10 (112613704), PLA2G2F (112613910), PLA2G2C (112614127), PLA2G12A (112624576), PLA2G12B (112631491), PLA2G3 (112633626), PLA2G5 (112633953), PLA2G2D (112634572), PLA2G1B (112634699); phospholipase B1, membrane-associated: PLB1 (112604646); cytosolic phospholipase A2: PLA2G4C (112611901), PLA2G4A (112614273), PLA2G4F (112627440), PLA2G4E (112627837), PLA2G4D (112627871), PLA2G4B (112627983); calcium-independent phospholipase A2: PLA2G6 (112632360); HRAS-like suppressor 3: PLAAT2 (112606816), PLAAT3 (112606894).
Linoleate => (9Z,11E)-(13S)-13-Hydroperoxyoctadeca-9,11-dienoic acid. Linoleate + Oxygen <=> (9Z,11E)-(13S)-13-Hydroperoxyoctadeca-9,11-dienoic acid (R03626, EC 1.13.11.33). Catalysed by arachidonate 15-lipoxygenase: ALOX15 (112609437), 112609713, 112610174.
Linoleate => 9(10)-EpOME. Linoleate + Oxygen + NADPH + H+ <=> 9(10)-EpOME + NADP+ + H2O (R07055, EC 1.14.14.1, 1.14.14.-). Catalysed by cytochrome P450 family 1 subfamily A2: CYP1A2 (112627775); cytochrome P450 family 2 subfamily C: 112631566; cytochrome P450 family 2 subfamily E1: CYP2E1 (112631352), 112631637; cytochrome P450 family 2 subfamily J: CYP2J2 (112630798); cytochrome P450 family 3 subfamily A4: CYP3A4 (112621193); cytochrome P450 family 2 subfamily C8: 112631270, 112631271; cytochrome P450 family 2 subfamily C9: 112631549, 112631550.
Linoleate => 12(13)-EpOME. Linoleate + Oxygen + NADPH + H+ <=> 12(13)-EpOME + NADP+ + H2O (R07056, EC 1.14.14.1, 1.14.14.-). Catalysed by cytochrome P450 family 1 subfamily A2: CYP1A2; cytochrome P450 family 2 subfamily C: 112631566; cytochrome P450 family 2 subfamily E1: CYP2E1, 112631637; cytochrome P450 family 2 subfamily J: CYP2J2; cytochrome P450 family 3 subfamily A4: CYP3A4; cytochrome P450 family 2 subfamily C8: 112631270, 112631271; cytochrome P450 family 2 subfamily C9: 112631549, 112631550.
